Lyases: carbon-carbon lyases (EC 4.1) in the metabolic network seed_Seed269799_3 of Geobacter metallireducens (strain ATCC 53774 / DSM 7210 / GS-15)

- phosphate:oxaloacetate carboxy-lyase (adding phosphate;phosphoenolpyruvate-forming) (rxn00251): CO2 + phosphoenolpyruvate + H2O <=> H(+) + oxaloacetate + phosphate [cytoplasm]. Genes: peg.318. EC 4.1.1.31
- N-[(R)-4'-Phosphopantothenoyl]-L-cysteine carboxy-lyase (rxn02341): H(+) + N-[(R)-4-phosphopantothenoyl]-L-cysteine => CO2 + (R)-4'-phosphopantetheine [cytoplasm]. Genes: peg.3128. EC 4.1.1.36
- ATP:oxaloacetate carboxy-lyase (transphosphorylating;phosphoenolpyruvate-forming) (rxn00247): ATP + oxaloacetate => ADP + CO2 + phosphoenolpyruvate [cytoplasm]. Genes: peg.2404. EC 4.1.1.49
- L-threonine acetaldehyde-lyase (glycine-forming) (rxn00541): L-threonine <=> glycine + acetaldehyde [cytoplasm]. Genes: peg.300 or peg.3471. EC 4.1.2.48, 2.1.2.1
- Uroporphyrinogen-III carboxy-lyase (rxn02288): 4 CO2 + coproporphyrinogen III <=> 4 H(+) + uroporphyrinogen III [cytoplasm]. Genes: peg.80. EC 4.1.1.37
- 1-(5-phospho-D-ribosyl)-5-amino-4-imidazolecarboxylate carboxy-lyase (rxn02938): H(+) + 5-amino-1-(5-phospho-D-ribosyl)imidazole-4-carboxylate => 5-amino-1-(5-phospho-beta-D-ribosyl)imidazole + CO2 [cytoplasm]. Genes: peg.3073. EC 4.1.1.21, 5.4.99.18
- Phosphatidylserine decarboxylase (n-C12:0) (rxn09197): CO2 + phosphatidylethanolamine didodecanoyl <=> phosphatidylserine didodecanoyl [cytoplasm]. Genes: peg.1941. EC 4.1.1.65
- Phosphatidylserine decarboxylase (n-C14:0) (rxn09198): CO2 + phosphatidylethanolamine ditetradecanoyl <=> phosphatidylserine ditetradecanoyl [cytoplasm]. Genes: peg.1941. EC 4.1.1.65
- Phosphatidylserine decarboxylase (n-C14:1) (rxn09199): CO2 + phosphatidylethanolamine ditetradec-7-enoyl <=> phosphatidylserine ditetradec-7-enoyl [cytoplasm]. Genes: peg.1941. EC 4.1.1.65
- Phosphatidylserine decarboxylase (n-C16:1) (rxn09201): CO2 + phosphatidylethanolamine dihexadec-9enoyl <=> phosphatidylserine dihexadec-9-enoyl [cytoplasm]. Genes: peg.1941. EC 4.1.1.65
- Phosphatidylserine decarboxylase (n-C18:1) (rxn09203): CO2 + phosphatidylethanolamine dioctadec-11-enoyl <=> phosphatidylserine dioctadec-11-enoyl [cytoplasm]. Genes: peg.1941. EC 4.1.1.65
- isoheptadecanoyl-phosphatidylserine decarboxylase (rxn10232): Diisoheptadecanoylphosphatidylserine <=> CO2 + Diisoheptadecanoylphosphatidylethanolamine [cytoplasm]. Genes: peg.1941. EC 4.1.1.65
- anteisoheptadecanoyl-phosphatidylserine decarboxylase (rxn10233): Dianteisoheptadecanoylphosphatidylserine <=> CO2 + Dianteisoheptadecanoylphosphatidylethanolamine [cytoplasm]. Genes: peg.1941. EC 4.1.1.65
- isotetradecanoyl-phosphatidylserine decarboxylase (rxn10234): Diisotetradecanoylphosphatidylserine <=> CO2 + Diisotetradecanoylphosphatidylethanolamine [cytoplasm]. Genes: peg.1941. EC 4.1.1.65
- isopentadecanoyl-phosphatidylserine decarboxylase (rxn10235): Diisopentadecanoylphosphatidylserine <=> CO2 + Diisopentadecanoylphosphatidylethanolamine [cytoplasm]. Genes: peg.1941. EC 4.1.1.65
- anteisopentadecanoyl-phosphatidylserine decarboxylase (rxn10236): Dianteisopentadecanoylphosphatidylserine <=> CO2 + Dianteisopentadecanoylphosphatidylethanolamine [cytoplasm]. Genes: peg.1941. EC 4.1.1.65
- isohexadecanoyl-phosphatidylserine decarboxylase (rxn10237): Diisohexadecanoylphosphatidylserine <=> CO2 + Diisohexadecanoylphosphatidylethanolamine [cytoplasm]. Genes: peg.1941. EC 4.1.1.65
- (S)-3-hydroxy-3-methylglutaryl-CoA acetoacetate-lyase (acetyl-CoA-forming) (rxn00991): (3S)-3-hydroxy-3-methylglutaryl-CoA <=> acetyl-CoA + acetoacetate [cytoplasm]. Genes: peg.3269. EC 4.1.3.4
- 1-(2-Carboxyphenylamino)-1-deoxy-D-ribulose-5-phosphate carboxy-lyase(cyclizing) (rxn02507): 1-(2-carboxyphenylamino)-1-deoxy-D-ribulose 5-phosphate + H(+) => CO2 + (1S,2R)-1-C-(indol-3-yl)glycerol 3-phosphate + H2O [cytoplasm]. Genes: peg.2660. EC 4.1.1.48
- (2S,3R)-3-hydroxybutane-1,2,3-tricarboxylate pyruvate-lyase (succinate-forming) (rxn00289): (2S,3R)-3-hydroxybutane-1,2,3-tricarboxylate <=> pyruvate + succinate [cytoplasm]. Genes: peg.1504. EC 4.1.3.30, 4.1.3.1
- Phosphatidylserine decarboxylase (n-C16:0) (rxn09200): CO2 + 1,2-dihexadecanoyl-sn-glycero-3-phosphoethanolamine <=> phosphatidylserine dihexadecanoyl [cytoplasm]. Genes: peg.1941. EC 4.1.1.65
- Phosphatidylserine decarboxylase (n-C18:0) (rxn09202): CO2 + phosphatidylethanolamine dioctadecanoyl <=> phosphatidylserine dioctadecanoyl [cytoplasm]. Genes: peg.1941. EC 4.1.1.65
- Uroporphyrinogen I carboxy-lyase (rxn03384): coproporphyrinogen I + 4 CO2 <=> 4 H(+) + uroporphyrinogen I [cytoplasm]. Genes: peg.80. EC 4.1.1.37
- chorismate pyruvate-lyase (amino-accepting; anthranilate-forming) (rxn00726): chorismate + NH4(+) => anthranilate + H(+) + pyruvate + H2O [cytoplasm]. Genes: peg.2662 and peg.2663. EC 4.1.3.27
- orotidine-5'-phosphate carboxy-lyase (UMP-forming) (rxn00710): orotidine 5'-phosphate + H(+) => UMP + CO2 [cytoplasm]. Genes: peg.1196. EC 4.1.1.23
- GTP:oxaloacetate carboxy-lyase (adding GTP;phosphoenolpyruvate-forming) (rxn00305): GTP + oxaloacetate => GDP + CO2 + phosphoenolpyruvate [cytoplasm]. Genes: peg.2992. EC 4.1.1.32
- isocitrate glyoxylate-lyase (succinate-forming) (rxn00336): isocitrate(3-) <=> succinate + glyoxylate [cytoplasm]. EC 4.1.3.1
- 3-octaprenyl-4-hydroxybenzoate carboxy-lyase (rxn03393): 4-hydroxy-3-(all-trans-octaprenyl)benzoate + H(+) => 2-all-trans-octaprenylphenol + CO2 [cytoplasm]. Genes: peg.1085 or peg.1852 or peg.1855 or peg.3367. EC 4.1.1.98
- L-threonine-O-3-phosphate carboxy-lyase (rxn04385): O-phospho-L-threonine + H(+) => (R)-1-aminopropan-2-yl phosphate + CO2 [cytoplasm]. Genes: peg.515. EC 4.1.1.81
- D-fructose-1,6-bisphosphate D-glyceraldehyde-3-phosphate-lyase (glycerone-phosphate-forming) (rxn00786): beta-D-fructose 1,6-bisphosphate <=> D-glyceraldehyde 3-phosphate + dihydroxyacetone phosphate [cytoplasm]. EC 4.1.2.13
- 2-amino-4-hydroxy-6-(D-erythro-1,2,3-trihydroxypropyl)-7,8-dihydropteridine glycolaldehyde-lyase (rxn02504): Dihydroneopterin <=> 6-hydroxymethyl-7,8-dihydropterin + glycolaldehyde [cytoplasm]. EC 4.1.2.25
- (1S,2R)-1-C-(indol-3-yl)glycerol 3-phosphate D-glyceraldehyde-3-phosphate-lyase (rxn01682): D-glyceraldehyde 3-phosphate + indole <=> (1S,2R)-1-C-(indol-3-yl)glycerol 3-phosphate [cytoplasm]. Genes: (peg.2645 and peg.2650) or (peg.2645 and peg.2659). EC 4.1.2.8, 4.2.1.20
- meso-2,6-diaminoheptanedioate carboxy-lyase (L-lysine-forming) (rxn00313): H(+) + meso-2,6-diaminopimelate => L-lysine + CO2 [cytoplasm]. Genes: peg.1632 or peg.250. EC 4.1.1.20
- D-ribulose 5-phosphate formate-lyase (L-3,4-dihydroxybutan-2-one 4-phosphate-forming) (rxn05040): D-ribulose 5-phosphate => 1-deoxy-L-glycero-tetrulose 4-phosphate + H(+) + formate [cytoplasm]. Genes: peg.1078. EC 4.1.99.12
- L-aspartate 1-carboxy-lyase (beta-alanine-forming) (rxn00346): L-aspartate + H(+) => CO2 + beta-alanine [cytoplasm]. EC 4.1.1.11
- 2-oxo-4-hydroxy-4-carboxy-5-ureidoimidazoline decarboxylase (rxn04456): (S)-2-oxo-4-hydroxy-4-carboxy-5-ureidoimidazoline + H(+) => CO2 + allantoin [cytoplasm]. EC 4.1.1.-
- 4-amino-4-deoxychorismate pyruvate-lyase (rxn03841): 4-amino-4-deoxychorismate => H(+) + pyruvate + 4-aminobenzoate [cytoplasm]. Genes: peg.2887. EC 4.1.3.38
- Chorismate pyruvate-lyase (amino-accepting) (rxn00727): chorismate + L-glutamine => anthranilate + H(+) + pyruvate + L-glutamate [cytoplasm]. Genes: peg.2662 and peg.2663. EC 4.1.3.27
- L-arginine carboxy-lyase (agmatine-forming) (rxn00405): H(+) + L-arginine => CO2 + agmatine [cytoplasm]. Genes: peg.979. EC 4.1.1.19
- L-glutamate 1-carboxy-lyase (4-aminobutanoate-forming) (rxn00194): H(+) + L-glutamate => CO2 + 4-aminobutanoate [cytoplasm]. Genes: peg.1961. EC 4.1.1.15
- chorismate pyruvate-lyase (4-hydroxybenzoate-forming) (rxn00966): chorismate => 4-hydroxybenzoate + pyruvate [cytoplasm]. EC 4.1.3.40
